Organism: Rhizobium grahamii CCGE 502. Proteins placed by automatic annotation (unreviewed entries).

Sub-pathway: L-seryl-tRNA(Sec) from L-serine and tRNA(Sec)
Step 1 of 1: serine--tRNA ligase (EC 6.1.1.11). Genes: serS (RGCCGE502_08590, S3HZN9)
  tRNA(Sec) + L-serine + ATP = L-seryl-tRNA(Sec) + AMP + diphosphate + H(+) [RHEA:42580]
  tRNA(Ser) + L-serine + ATP = L-seryl-tRNA(Ser) + AMP + diphosphate + H(+) [RHEA:12292]

Pathway: selenocysteinyl-tRNA(Sec) biosynthesis (aminoacyl-trna biosynthesis) in Rhizobium grahamii CCGE 502.
